Pyruvate fermentation in Paenibacillus lutimineralis

Class: Fermentation. Proteins placed by automatic annotation (unreviewed entries).

Sub-pathway: formate from pyruvate
Step 1 of 1: formate C-acetyltransferase (EC 2.3.1.54). Genes: pflB (EI981_09655, A0A3Q9IAC8)
  formate + acetyl-CoA = pyruvate + CoA [RHEA:11844]
